Organism: Coffea canephora
Source: MapMan bin assignment (PLAZA 5.0)

Genes assigned to this bin (1):
- Cc11_g17180

MapMan bin: Lipid metabolism > lipid degradation > sphingolipid degradation > sphingosine-1-phosphate lyase
Identifier: 5.7.5.4
Parent bin: Lipid metabolism > lipid degradation > sphingolipid degradation
